Nicotinate and nicotinamide metabolism - Aurantimicrobium sp. MWH-Uga1
KEGG pathway auw00760
Organism: Aurantimicrobium sp. MWH-Uga1 (Prokaryotes > Bacteria > Actinomycetota > Aurantimicrobium)
Genes are placed on KEGG's reference pathway by orthology. The organism may not use every step.
Class: Metabolism > Metabolism of cofactors and vitamins

[NAD biosynthesis, aspartate => quinolinate => NAD (module M00115, complete in this genome)]
Step 1: L-Aspartate => Iminoaspartate. L-Aspartate + Oxygen <=> Iminoaspartate + Hydrogen peroxide (R00481, EC 1.4.3.16). Catalysed by L-aspartate oxidase: nadB (AURUGA1_00468).
Step 2: Iminoaspartate => Quinolinate. Quinolinate + 2 H2O + Orthophosphate <=> Iminoaspartate + Glycerone phosphate (R04292, EC 2.5.1.72). Catalysed by quinolinate synthase: nadA (AURUGA1_00469).
Step 3: Quinolinate => Nicotinate D-ribonucleotide. Nicotinate D-ribonucleotide + Diphosphate + CO2 <=> Quinolinate + 5-Phospho-alpha-D-ribose 1-diphosphate (R03348, EC 2.4.2.19). Catalysed by nicotinate-nucleotide pyrophosphorylase (carboxylating): nadC (AURUGA1_00467).
Step 4: Nicotinate D-ribonucleotide <=> Deamino-NAD+. ATP + Nicotinate D-ribonucleotide <=> Diphosphate + Deamino-NAD+ (R03005, EC 2.7.7.18). Catalysed by nicotinate-nucleotide adenylyltransferase: nadD (AURUGA1_00747).
Step 5: Deamino-NAD+ => NAD+. ATP + Deamino-NAD+ + L-Glutamine + H2O <=> AMP + Diphosphate + NAD+ + L-Glutamate (R00257, EC 6.3.5.1). Catalysed by NAD+ synthase (glutamine-hydrolysing): nadE (AURUGA1_00928).

[Further reactions]
- Succinate semialdehyde => Succinate. Succinate semialdehyde + NAD+ + H2O <=> Succinate + NADH + H+ (R00713, EC 1.2.1.16). Catalysed by succinate-semialdehyde dehydrogenase / glutarate-semialdehyde dehydrogenase: gabD1 (AURUGA1_00604), gabD_1 (AURUGA1_01325), gabD_2 (AURUGA1_01423).
- Succinate semialdehyde => Succinate. Succinate semialdehyde + NADP+ + H2O <=> Succinate + NADPH + H+ (R00714, EC 1.2.1.16, 1.2.1.79). Catalysed by succinate-semialdehyde dehydrogenase / glutarate-semialdehyde dehydrogenase: gabD1, gabD_1, gabD_2.
- Nicotinate D-ribonucleoside <=> Nicotinate. Nicotinate D-ribonucleoside + Orthophosphate <=> Nicotinate + alpha-D-Ribose 1-phosphate + H+ (R02295, EC 2.4.2.1). Catalysed by purine-nucleoside phosphorylase: punA_1 (AURUGA1_01302), punA_2 (AURUGA1_01367).
- Deamino-NAD+ => Nicotinate D-ribonucleotide. Deamino-NAD+ + H2O <=> AMP + Nicotinate D-ribonucleotide (R03004, EC 3.6.1.22). Catalysed by NAD+ diphosphatase: nudC (AURUGA1_01108).
- NAD+ => Nicotinamide D-ribonucleotide. NAD+ + H2O <=> AMP + Nicotinamide D-ribonucleotide (R00103, EC 3.6.1.22). Catalysed by NAD+ diphosphatase: nudC.
- Nicotinamide D-ribonucleotide <=> NAD+. ATP + Nicotinamide D-ribonucleotide <=> Diphosphate + NAD+ (R00137, EC 2.7.7.18). Catalysed by nicotinate-nucleotide adenylyltransferase: nadD.
- NAD+ => NADP+. ATP + NAD+ <=> ADP + NADP+ (R00104, EC 2.7.1.23). Catalysed by NAD+ kinase: ppnK (AURUGA1_00676).
- Nicotinamide D-ribonucleotide => Nicotinate D-ribonucleotide. Nicotinamide D-ribonucleotide + H2O <=> Nicotinate D-ribonucleotide + Ammonia (R02322, EC 3.5.1.42). Catalysed by nicotinamide-nucleotide amidase: cinA (AURUGA1_01035).
- Nicotinamide-beta-riboside <=> Nicotinamide. Nicotinamide-beta-riboside + Orthophosphate <=> Nicotinamide + alpha-D-Ribose 1-phosphate (R02294, EC 2.4.2.1). Catalysed by purine-nucleoside phosphorylase: punA_1, punA_2.

[Modules complete in this genome]
- NAD biosynthesis, aspartate => quinolinate => NAD (M00115)
